One subsystem of EMBL GEMs Streptomyces albus subsp albus NRRL B 1811, a genome-scale metabolic model of Streptomyces albus subsp albus NRRL B 1811: 3 reactions and 2 genes.
The model file names no subsystems; reactions are grouped by the subsystem or pathway that their identifiers have in BiGG, VMH, KEGG or MetaCyc, so a group may be only a fragment of its pathway.

- CTP + H+ + H2O -> Ammonium + UTP in the cytosol. DCTP deaminase (EC 3.5.4.13), encoded by WP_016471931.1.
- Cytosine + Alpha-D-Ribose 1-phosphate -> Cytidine + Phosphate in the cytosol. Pyrimidine-nucleoside phosphorylase (cytosine) (EC 2.4.2.2), no gene assigned.
- DUMP + H+ + 5,10-Methylenetetrahydrofolate + Nicotinamide adenine dinucleotide phosphate - reduced -> DTMP + Nicotinamide adenine dinucleotide phosphate + 5,6,7,8-Tetrahydrofolate in the cytosol. Thymidylate synthase (FAD dependent) (EC 2.1.1.148), encoded by thyX.

Subsystem: Pyrimidine metabolism